A KEGG organism pathway
Organism: Iamia sp. SCSIO 61187 (Prokaryotes > Bacteria > Actinomycetota > Iamia)
Projected from a reference pathway through KEGG orthologs, so not all of it need apply to this organism.

[Reactions]
- 2-Oxoglutarate + Taurine => L-Glutamate + Sulfoacetaldehyde. Taurine + 2-Oxoglutarate <=> Sulfoacetaldehyde + L-Glutamate (R01684, EC 2.6.1.55). Catalysed by taurine---2-oxoglutarate transaminase: HC251_06940.
- L-Glutamate => 2-Oxoglutarate. L-Glutamate + NAD+ + H2O <=> 2-Oxoglutarate + Ammonia + NADH + H+ (R00243, EC 1.4.1.2). Catalysed by glutamate dehydrogenase: HC251_15380.
- Taurine => Sulfoacetaldehyde. Taurine + H2O + 2 Ferricytochrome c <=> Sulfoacetaldehyde + Ammonia + 2 Ferrocytochrome c + 2 H+ (R01685, EC 1.4.2.-). Catalysed by taurine dehydrogenase small subunit: HC251_22445.
- Taurine => 5-L-Glutamyl-taurine. (5-L-Glutamyl)-peptide + Taurine <=> Peptide + 5-L-Glutamyl-taurine (R01687, EC 2.3.2.2). Catalysed by gamma-glutamyltranspeptidase / glutathione hydrolase: HC251_16385, HC251_17480, HC251_22670.
- L-Alanine <=> Pyruvate. L-Alanine + NAD+ + H2O <=> Pyruvate + Ammonia + NADH + H+ (R00396, EC 1.4.1.1). Catalysed by alanine dehydrogenase: ald (HC251_05220).

The pathway described above: Taurine and hypotaurine metabolism - Iamia sp. SCSIO 61187
KEGG pathway iam00430
Class: Metabolism > Metabolism of other amino acids
